Organism: Fusarium ambrosium. Proteins placed by automatic annotation (unreviewed entries).

Other members. Genes: CDV31_016484 (A0A428S8N4), CDV31_008798 (A0A428TYL3)

Pathway: protein neddylation (protein modification) in Fusarium ambrosium.
